Pentose phosphate pathway in Candidatus Propionivibrio aalborgensis

Class: Carbohydrate degradation. Proteins placed by automatic annotation (unreviewed entries).

Sub-pathway: D-ribulose 5-phosphate from D-glucose 6-phosphate (oxidative stage)
Step 1 of 3: glucose-6-phosphate dehydrogenase (NADP(+)) (EC 1.1.1.49); glucose-6-phosphate dehydrogenase [NAD(P)(+)] (EC 1.1.1.363). Genes: zwf (PROAA_1450011, A0A1A8XMM0)
  D-glucose 6-phosphate + NADP(+) = 6-phospho-D-glucono-1,5-lactone + NADPH + H(+) [RHEA:15841]
Step 2 of 3: 6-phosphogluconolactonase (EC 3.1.1.31). Genes: pgl (PROAA_1450013, A0A1A8XJ75)
  6-phospho-D-glucono-1,5-lactone + H2O = 6-phospho-D-gluconate + H(+) [RHEA:12556]

Not placed at a step:
Other members. Genes: PROAA_1450012 (A0A1A8XJ30)
